Methionine Metabolism in Pseudomonas taeanensis MS 3
Subsystem of EMBL GEMs Pseudomonas taeanensis MS 3, a genome-scale metabolic model of Pseudomonas taeanensis MS 3. It holds 13 reactions and 14 genes.
The model file names no subsystems; reactions are grouped by the subsystem or pathway that their identifiers have in BiGG, VMH, KEGG or MetaCyc, so a group may be only a fragment of its pathway.

1. Adenosylhomocysteinase (AHCi), EC 3.3.1.1
   S-Adenosyl-L-homocysteine + H2O <-> Adenosine + L-Homocysteine  (cytosol)
   Genes: WP_025163390.1

2. Cystathionine beta synthase (CYSTS), EC 4.2.1.22
   L-Homocysteine + L-Serine -> L-Cystathionine + H2O  (cytosol)
   Genes: WP_025167522.1

3. Cystathionine g lyase (CYSTGL), EC 4.4.1.1
   L-Cystathionine + H2O -> 2-Oxobutanoate + L-Cysteine + Ammonium  (cytosol)
   Genes: WP_025167523.1

4. Methionine synthase (METS), EC 2.1.1.13
   5-Methyltetrahydrofolate + L-Homocysteine -> H+ + L-Methionine + 5,6,7,8-Tetrahydrofolate  (cytosol)
   Genes: WP_025165757.1 or WP_025165966.1

5. Methionine adenosyltransferase (METAT), EC 2.5.1.6
   ATP + H2O + L-Methionine -> S-Adenosyl-L-methionine + Phosphate + Diphosphate  (cytosol)
   Genes: WP_025163381.1

6. Methionine g lyase (METGL), EC 4.4.1.11
   H2O + L-Methionine -> 2-Oxobutanoate + Ammonium + Methanethiol  (cytosol)
   Genes: WP_025165529.1

7. Methionine oxidation (spontaneous) (METOX1s)
   Hydrogen peroxide + L-Methionine -> H2O + L-Methionine Sulfoxide  (cytosol)
   Genes: none (spontaneous)

8. L-methionine-S-oxide reductase (METSOXR1), EC 1.8.4.14
   L-Methionine Sulfoxide + Reduced thioredoxin -> H2O + L-Methionine + Oxidized thioredoxin  (cytosol)
   Genes: (WP_025164004.1 and WP_025164250.1) or (WP_025164250.1 and WP_025167677.1)

9. Methionine oxidation 2 (spontaneous) (METOX2s)
   Hydrogen peroxide + L-Methionine -> H2O + L-methionine-R-sulfoxide  (cytosol)
   Genes: none (spontaneous)

10. L-methionine-R-sulfoxide reductase (METSOXR2), EC 1.8.4.14
   L-methionine-R-sulfoxide + Reduced thioredoxin -> H2O + L-Methionine + Oxidized thioredoxin  (cytosol)
   Genes: WP_025167472.1 or (WP_025164004.1 and WP_025167472.1) or (WP_025167472.1 and WP_025167677.1)

11. METS (METS_1), EC 2.1.1.13
   5-Methyltetrahydrofolate + L-Homocysteine -> L-Methionine + 5,6,7,8-Tetrahydrofolate  (cytosol)
   Genes: WP_025165966.1

12. Homoserine O trans acetylase (HSERTA), EC 2.3.1.31
   Acetyl-CoA + L-Homoserine <-> CoA + O Acetyl L homoserine  (cytosol)
   Genes: WP_025163431.1 and WP_025163432.1

13. O acetylhomoserine  thiol  lyase (AHSERL2), EC 2.5.1.49
   Hydrogen sulfide + O Acetyl L homoserine -> Acetate + H+ + L-Homocysteine  (cytosol)
   Genes: WP_025164242.1

Genes: WP_025163390.1, WP_025164242.1, WP_025167523.1, WP_025167522.1, WP_025163431.1, WP_025163432.1, WP_025163381.1, WP_025165529.1, WP_025165757.1, WP_025165966.1, WP_025164004.1, WP_025164250.1, WP_025167677.1, WP_025167472.1